apigenin glycosides biosynthesis

Organism: Zea mays CML247
Source: MaizeGDB_E2P2_CML247 E2P2 pathway table (computationally predicted pathway/genome database)

Identifier: PWY-6010
Pathway class: Flavone Biosynthesis
Linked pathways: apigenin -> luteolin biosynthesis
Expected taxonomic range: Viridiplantae
Expected taxonomic range: Viridiplantae
References: PMID 5058406, 6497385, 1939145, 16137727, 11130659, 12224601, 18645020

Summary (from the reference record of this pathway):
Flavonoids are highly diverse class of plant secondary metabolites (with about 9000 compounds have been identified so far [PMID 16137727] synthesized by the phenylpropanoid pathway. They exhibit a wide range of biological functions in higher plants such as UV protection, flower coloration, and antimicrobial activity [PMID 11130659]. They also exhibit antioxidant and anticancer properties [PMID 12224601] [PMID 18645020]. Flavones Flavones are a class of flavonoid synthesized from flavanones as the direct biosynthetical precursor. Flavone formation in various tissues of a wide range of higher and lower plant species is catalyzed by the flavone synthase belong to the plant cytochrome P450 superfamily[PMID 18645020]. The flavones can be classified into several subgroups Based on (i) hydroxylation, (ii) O-methylation, (iii) C-methylation, (iv) isoprenylation, or (v) methylenedioxy substitutions. Flavones mostly occur as 7-O-glycosides, but substitution can be found at any other hydroxylated position also

Steps:
1. apigenin + UDP-α-D-glucose => 7-O-β-D-glucosyl-apigenin + UDP + H+ (EC 2.4.1.81; RXN-5021)
   no enzyme is linked to this step in the database
2. 7-O-β-D-glucosyl-apigenin + malonyl-CoA => apigenin 7-O(6-malonyl-β-D-glucoside) + coenzyme A (EC 2.3.1.115; RXN-9700)
   enzyme: isoflavone-7-O-beta-glucoside 6''-O-malonyltransferase, encoded by Zm00023ab067360, Zm00023ab098940, Zm00023ab196580, Zm00023ab231930, Zm00023ab426790
3. UDP-β-L-rhamnose + 7-O-β-D-glucosyl-apigenin => apigenin 7-O-neohesperidoside + UDP + H+ (EC 2.4.1.236; RXN-9699)
   no enzyme is linked to this step in the database
   follows step 1
4. 7-O-β-D-glucosyl-apigenin + UDP-D-apiose => H+ + 7-O-(β-D-apiofuranosyl-(1-2)-β-D-glucosyl)-apigenin + UDP (EC 2.4.2.25; FLAVONE-APIOSYLTRANSFERASE-RXN)
   no enzyme is linked to this step in the database
   follows step 1
5. UDP-α-D-glucose + 7-O-β-D-glucosyl-apigenin => apigenin-7-O-gentiobioside + UDP + H+ (EC 2.4.1.-; RXN-13800)
   no enzyme is linked to this step in the database
   follows step 1

Genes (5): Zm00023ab067360, Zm00023ab098940, Zm00023ab196580, Zm00023ab231930, Zm00023ab426790
